A KEGG organism pathway
Organism: Delftia acidovorans (Prokaryotes > Bacteria > Betaproteobacteria > Delftia)
The steps and any description are KEGG's general ones. This genome's genes are matched to them by orthology.

Reaction sequence 1:
1. 5-Phospho-alpha-D-ribose 1-diphosphate + L-Glutamine => 5-Phosphoribosylamine. 5-Phosphoribosylamine + Diphosphate + L-Glutamate <=> L-Glutamine + 5-Phospho-alpha-D-ribose 1-diphosphate + H2O (R01072, EC 2.4.2.14). Catalysed by amidophosphoribosyltransferase: Daci_4769.
2. 5-Phosphoribosylamine => 5'-Phosphoribosylglycinamide. ATP + 5-Phosphoribosylamine + Glycine <=> ADP + Orthophosphate + 5'-Phosphoribosylglycinamide (R04144, EC 6.3.4.13). Catalysed by phosphoribosylamine---glycine ligase: Daci_3522.
3. 5'-Phosphoribosylglycinamide => 5'-Phosphoribosyl-N-formylglycinamide. 10-Formyltetrahydrofolate + 5'-Phosphoribosylglycinamide <=> Tetrahydrofolate + 5'-Phosphoribosyl-N-formylglycinamide (R04325, EC 2.1.2.2). Catalysed by phosphoribosylglycinamide formyltransferase 1: Daci_5372. Alternatively: Formate + ATP + 5'-Phosphoribosylglycinamide <=> ADP + Orthophosphate + 5'-Phosphoribosyl-N-formylglycinamide (R06974, EC 6.3.1.21). Catalysed by phosphoribosylglycinamide formyltransferase 2: Daci_5252.
4. 5'-Phosphoribosyl-N-formylglycinamide => 2-(Formamido)-N1-(5'-phosphoribosyl)acetamidine. ATP + 5'-Phosphoribosyl-N-formylglycinamide + L-Glutamine + H2O <=> ADP + Orthophosphate + 2-(Formamido)-N1-(5'-phosphoribosyl)acetamidine + L-Glutamate (R04463, EC 6.3.5.3). Catalysed by phosphoribosylformylglycinamidine synthase: Daci_4851.
5. 2-(Formamido)-N1-(5'-phosphoribosyl)acetamidine => Aminoimidazole ribotide. ATP + 2-(Formamido)-N1-(5'-phosphoribosyl)acetamidine <=> ADP + Orthophosphate + Aminoimidazole ribotide (R04208, EC 6.3.3.1). Catalysed by phosphoribosylformylglycinamidine cyclo-ligase: Daci_2185.
6. Aminoimidazole ribotide => 5-Carboxyamino-1-(5-phospho-D-ribosyl)imidazole. ATP + Aminoimidazole ribotide + HCO3- <=> ADP + Orthophosphate + 5-Carboxyamino-1-(5-phospho-D-ribosyl)imidazole (R07404, EC 6.3.4.18). Catalysed by 5-(carboxyamino)imidazole ribonucleotide synthase: Daci_0989.
7. 5-Carboxyamino-1-(5-phospho-D-ribosyl)imidazole <=> 1-(5-Phospho-D-ribosyl)-5-amino-4-imidazolecarboxylate (R07405, EC 5.4.99.18). Catalysed by 5-(carboxyamino)imidazole ribonucleotide mutase: Daci_0990.
8. 1-(5-Phospho-D-ribosyl)-5-amino-4-imidazolecarboxylate <=> 1-(5'-Phosphoribosyl)-5-amino-4-(N-succinocarboxamide)-imidazole. ATP + 1-(5-Phospho-D-ribosyl)-5-amino-4-imidazolecarboxylate + L-Aspartate <=> ADP + Orthophosphate + 1-(5'-Phosphoribosyl)-5-amino-4-(N-succinocarboxamide)-imidazole (R04591, EC 6.3.2.6). Catalysed by phosphoribosylaminoimidazole-succinocarboxamide synthase: Daci_0999.
9. 1-(5'-Phosphoribosyl)-5-amino-4-(N-succinocarboxamide)-imidazole <=> 1-(5'-Phosphoribosyl)-5-amino-4-imidazolecarboxamide. 1-(5'-Phosphoribosyl)-5-amino-4-(N-succinocarboxamide)-imidazole <=> Fumarate + 1-(5'-Phosphoribosyl)-5-amino-4-imidazolecarboxamide (R04559, EC 4.3.2.2). Catalysed by adenylosuccinate lyase: Daci_0852.
10. 1-(5'-Phosphoribosyl)-5-amino-4-imidazolecarboxamide => 1-(5'-Phosphoribosyl)-5-formamido-4-imidazolecarboxamide. 10-Formyltetrahydrofolate + 1-(5'-Phosphoribosyl)-5-amino-4-imidazolecarboxamide <=> Tetrahydrofolate + 1-(5'-Phosphoribosyl)-5-formamido-4-imidazolecarboxamide (R04560, EC 2.1.2.3). Catalysed by phosphoribosylaminoimidazolecarboxamide formyltransferase / IMP cyclohydrolase: Daci_1564.
11. 1-(5'-Phosphoribosyl)-5-formamido-4-imidazolecarboxamide <=> IMP. IMP + H2O <=> 1-(5'-Phosphoribosyl)-5-formamido-4-imidazolecarboxamide (R01127, EC 3.5.4.10). Catalysed by phosphoribosylaminoimidazolecarboxamide formyltransferase / IMP cyclohydrolase: Daci_1564.

Reaction sequence 2 (genes listed for only part of it):
1. AMP => IMP. Reaction R00181. No gene is listed for this step.
2. IMP => Inosine. IMP + H2O <=> Inosine + Orthophosphate (R01126, EC 3.1.3.5). Catalysed by 5'-nucleotidase: Daci_5704; 5'/3'-nucleotidase: Daci_5029; 5'-nucleotidase / UDP-sugar diphosphatase: Daci_5725.
3. From the substrate of step 1: AMP => Adenosine. AMP + H2O <=> Adenosine + Orthophosphate (R00183, EC 3.1.3.5). Catalysed by 5'-nucleotidase: Daci_5704; 5'/3'-nucleotidase: Daci_5029; 5'-nucleotidase / UDP-sugar diphosphatase: Daci_5725.
4. Adenosine => Inosine. Adenosine + H2O <=> Inosine + Ammonia (R01560, EC 3.5.4.4). Catalysed by purine-nucleoside/S-methyl-5'-thioadenosine phosphorylase / adenosine deaminase: Daci_3598.
5. Inosine <=> Hypoxanthine. Inosine + Orthophosphate <=> Hypoxanthine + alpha-D-Ribose 1-phosphate (R01863, EC 2.4.2.1). Catalysed by purine-nucleoside/S-methyl-5'-thioadenosine phosphorylase / adenosine deaminase: Daci_3598; purine/pyrimidine-nucleoside phosphorylase: Daci_4775.
6. Hypoxanthine => Xanthine. Hypoxanthine + NAD+ + H2O <=> Xanthine + NADH + H+ (R01768, EC 1.17.1.4). Catalysed by xanthine dehydrogenase YagR molybdenum-binding subunit: Daci_3816; xanthine dehydrogenase YagS FAD-binding subunit: Daci_3817; xanthine dehydrogenase small subunit: Daci_5910; xanthine dehydrogenase large subunit: Daci_5909; xanthine dehydrogenase YagT iron-sulfur-binding subunit: Daci_3818.
7. Xanthine => Urate. Xanthine + NAD+ + H2O <=> Urate + NADH + H+ (R02103, EC 1.17.1.4). Catalysed by xanthine dehydrogenase YagR molybdenum-binding subunit: Daci_3816; xanthine dehydrogenase YagS FAD-binding subunit: Daci_3817; xanthine dehydrogenase small subunit: Daci_5910; xanthine dehydrogenase large subunit: Daci_5909; xanthine dehydrogenase YagT iron-sulfur-binding subunit: Daci_3818.

Reaction sequence 3:
1. IMP => Xanthosine 5'-phosphate. IMP + NAD+ + H2O <=> Xanthosine 5'-phosphate + NADH + H+ (R01130, EC 1.1.1.205). Catalysed by IMP dehydrogenase: Daci_3008.
2. Xanthosine 5'-phosphate => GMP. ATP + Xanthosine 5'-phosphate + Ammonia <=> AMP + Diphosphate + GMP (R01230, EC 6.3.5.2). Catalysed by GMP synthase (glutamine-hydrolysing): Daci_3013, Daci_3185, Daci_3715. Alternatively: ATP + Xanthosine 5'-phosphate + L-Glutamine + H2O <=> AMP + Diphosphate + GMP + L-Glutamate (R01231, EC 6.3.5.2). Catalysed by GMP synthase (glutamine-hydrolysing): Daci_3013, Daci_3185, Daci_3715.
3. GMP <=> GDP. ATP + GMP <=> ADP + GDP (R00332, EC 2.7.4.8). Catalysed by guanylate kinase: Daci_2028.
4. GDP <=> GTP. ATP + GDP <=> ADP + GTP (R00330, EC 2.7.4.6). Catalysed by nucleoside-diphosphate kinase: Daci_5023.

Reaction sequence 4:
1. IMP => N6-(1,2-Dicarboxyethyl)-AMP. GTP + IMP + L-Aspartate <=> GDP + Orthophosphate + N6-(1,2-Dicarboxyethyl)-AMP (R01135, EC 6.3.4.4). Catalysed by adenylosuccinate synthase: Daci_5009.
2. N6-(1,2-Dicarboxyethyl)-AMP => AMP. N6-(1,2-Dicarboxyethyl)-AMP <=> Fumarate + AMP (R01083, EC 4.3.2.2). Catalysed by adenylosuccinate lyase: Daci_0852.
3. AMP <=> ADP. ATP + AMP <=> 2 ADP (R00127, EC 2.7.4.3). Catalysed by adenylate kinase: Daci_3567.
4. ADP <=> ATP. ATP + NDP <=> ADP + Nucleoside triphosphate (R00331, EC 2.7.4.6). Catalysed by nucleoside-diphosphate kinase: Daci_5023.

Reaction sequence 5:
1. ADP => dADP. dADP + Thioredoxin disulfide + H2O <=> Thioredoxin + ADP (R02017, EC 1.17.4.1). Catalysed by ribonucleoside-diphosphate reductase alpha chain: Daci_1115, Daci_1501; ribonucleoside-diphosphate reductase beta chain: Daci_1500.
2. dADP <=> dATP. ATP + dADP <=> ADP + dATP (R01137, EC 2.7.4.6). Catalysed by nucleoside-diphosphate kinase: Daci_5023.
3. New starting compound: GDP => dGDP. dGDP + Thioredoxin disulfide + H2O <=> GDP + Thioredoxin (R02019, EC 1.17.4.1). Catalysed by ribonucleoside-diphosphate reductase alpha chain: Daci_1115, Daci_1501; ribonucleoside-diphosphate reductase beta chain: Daci_1500.
4. dGDP <=> dGTP. ATP + dGDP <=> ADP + dGTP (R01857, EC 2.7.4.6). Catalysed by nucleoside-diphosphate kinase: Daci_5023.
5. New starting compound: CDP => dCDP. dCDP + Thioredoxin disulfide + H2O <=> Thioredoxin + CDP (R02024, EC 1.17.4.1). Catalysed by ribonucleoside-diphosphate reductase alpha chain: Daci_1115, Daci_1501; ribonucleoside-diphosphate reductase beta chain: Daci_1500.
6. dCDP => dCTP. ATP + dCDP <=> ADP + dCTP (R02326, EC 2.7.4.6). Catalysed by nucleoside-diphosphate kinase: Daci_5023.
7. New starting compound: UDP => dUDP. dUDP + Thioredoxin disulfide + H2O <=> Thioredoxin + UDP (R02018, EC 1.17.4.1). Catalysed by ribonucleoside-diphosphate reductase alpha chain: Daci_1115, Daci_1501; ribonucleoside-diphosphate reductase beta chain: Daci_1500.
8. dUDP => dUTP. ATP + dUDP <=> ADP + dUTP (R02331, EC 2.7.4.6). Catalysed by nucleoside-diphosphate kinase: Daci_5023.

Reaction sequence 6:
1. GMP => Guanosine. GMP + H2O <=> Guanosine + Orthophosphate (R01227, EC 3.1.3.5). Catalysed by 5'-nucleotidase: Daci_5704; 5'/3'-nucleotidase: Daci_5029; 5'-nucleotidase / UDP-sugar diphosphatase: Daci_5725.
2. Guanosine <=> Guanine. Guanosine + Orthophosphate <=> Guanine + alpha-D-Ribose 1-phosphate (R02147, EC 2.4.2.1). Catalysed by purine-nucleoside/S-methyl-5'-thioadenosine phosphorylase / adenosine deaminase: Daci_3598; purine/pyrimidine-nucleoside phosphorylase: Daci_4775.
3. Guanine => Xanthine. Guanine + H2O <=> Xanthine + Ammonia (R01676, EC 3.5.4.3). Catalysed by guanine deaminase: Daci_2147, Daci_2513.
4. Xanthine => Urate. Reaction R02103 (Daci_3816, Daci_3817, Daci_5910, Daci_5909, Daci_3818), as in step 7 of reaction sequence 2.

Reaction sequence 7 (genes listed for only part of it):
1. Xanthine => Urate. Reaction R02103 (Daci_3816, Daci_3817, Daci_5910, Daci_5909, Daci_3818), as in step 7 of reaction sequence 2.
2. Urate => 5-Hydroxyisourate. Urate + NADH + H+ + Oxygen <=> 5-Hydroxyisourate + NAD+ + H2O (R09514, EC 1.14.13.113). Catalysed by FAD-dependent urate hydroxylase: Daci_0532.
3. 5-Hydroxyisourate => 5-Hydroxy-2-oxo-4-ureido-2,5-dihydro-1H-imidazole-5-carboxylate. 5-Hydroxyisourate + H2O <=> 5-Hydroxy-2-oxo-4-ureido-2,5-dihydro-1H-imidazole-5-carboxylate (R06601, EC 3.5.2.17). Catalysed by 5-hydroxyisourate hydrolase: Daci_2121.
4. 5-Hydroxy-2-oxo-4-ureido-2,5-dihydro-1H-imidazole-5-carboxylate => (S)-Allantoin. Reaction R06604. No gene is listed for this step.
5. (S)-Allantoin <=> Allantoate. (S)-Allantoin + H2O <=> Allantoate (R02425, EC 3.5.2.5). Catalysed by allantoinase: Daci_2110.
6. Allantoate <=> Urea. Reaction R02422. No gene is listed for this step.

Further reactions:
  D-Ribose 5-phosphate => 5-Phospho-alpha-D-ribose 1-diphosphate. ATP + D-Ribose 5-phosphate <=> AMP + 5-Phospho-alpha-D-ribose 1-diphosphate (R01049, EC 2.7.6.1). Catalysed by ribose-phosphate pyrophosphokinase: Daci_5433.
  1-(5'-Phosphoribosyl)-5-amino-4-imidazolecarboxamide <=> 5-Amino-4-imidazolecarboxyamide. 1-(5'-Phosphoribosyl)-5-amino-4-imidazolecarboxamide + Diphosphate <=> 5-Amino-4-imidazolecarboxyamide + 5-Phospho-alpha-D-ribose 1-diphosphate (R04378, EC 2.4.2.7). Catalysed by adenine phosphoribosyltransferase: Daci_6052.
  AMP => Adenine. AMP + H2O <=> Adenine + D-Ribose 5-phosphate (R00182, EC 3.2.2.4). Catalysed by AMP nucleosidase: Daci_1201.
  Adenine => Hypoxanthine. Adenine + H2O <=> Hypoxanthine + Ammonia (R01244, EC 3.5.4.2). Catalysed by adenine deaminase: Daci_2144.
  dAMP <=> dADP. ATP + dAMP <=> ADP + dADP (R01547, EC 2.7.4.3). Catalysed by adenylate kinase: Daci_3567.
  dAMP <=> Deoxyadenosine. dAMP + H2O <=> Deoxyadenosine + Orthophosphate (R02088, EC 3.1.3.5). Catalysed by 5'-nucleotidase: Daci_5704; 5'/3'-nucleotidase: Daci_5029; 5'-nucleotidase / UDP-sugar diphosphatase: Daci_5725.
  AMP <=> Adenine. AMP + Diphosphate <=> Adenine + 5-Phospho-alpha-D-ribose 1-diphosphate (R00190, EC 2.4.2.7). Catalysed by adenine phosphoribosyltransferase: Daci_6052.
  Adenosine <=> AMP. ATP + Adenosine <=> ADP + AMP (R00185, EC 2.7.1.20). Catalysed by adenosine kinase: Daci_1498.
  Adenosine <=> Adenine. Adenosine + Orthophosphate <=> Adenine + alpha-D-Ribose 1-phosphate (R01561, EC 2.4.2.1). Catalysed by purine-nucleoside/S-methyl-5'-thioadenosine phosphorylase / adenosine deaminase: Daci_3598; purine/pyrimidine-nucleoside phosphorylase: Daci_4775.
  Xanthosine 5'-phosphate => Xanthosine. Xanthosine 5'-phosphate + H2O <=> Xanthosine + Orthophosphate (R02719, EC 3.1.3.5). Catalysed by 5'-nucleotidase: Daci_5704; 5'/3'-nucleotidase: Daci_5029; 5'-nucleotidase / UDP-sugar diphosphatase: Daci_5725.
  Xanthosine <=> Xanthine. Xanthosine + Orthophosphate <=> Xanthine + alpha-D-Ribose 1-phosphate (R02297, EC 2.4.2.1). Catalysed by purine/pyrimidine-nucleoside phosphorylase: Daci_4775.
  (S)-Ureidoglycolate <=> Urea + Glyoxylate. (S)-Ureidoglycolate <=> Glyoxylate + Urea (R00776, EC 4.3.2.3). Catalysed by ureidoglycolate lyase: Daci_5077.
  Urea => HCO3- + Ammonia. Urea + 2 H2O <=> HCO3- + 2 Ammonia (R13420, EC 3.5.1.5). Catalysed by urease subunit alpha: Daci_1182; urease subunit beta: Daci_1183; urease subunit gamma: Daci_1185.
  P1,P4-Bis(5'-adenosyl)tetraphosphate => ADP. P1,P4-Bis(5'-adenosyl)tetraphosphate + H2O <=> 2 ADP (R00125, EC 3.6.1.41). Catalysed by bis(5'-nucleosyl)-tetraphosphatase (symmetrical): Daci_2156.
  ATP => 3',5'-Cyclic AMP. ATP <=> 3',5'-Cyclic AMP + Diphosphate (R00089, EC 4.6.1.1). Catalysed by adenylate cyclase: Daci_5738.
  3',5'-Cyclic AMP => AMP. 3',5'-Cyclic AMP + H2O <=> AMP (R00191, EC 3.1.4.53). Catalysed by 3',5'-cyclic-AMP phosphodiesterase: Daci_3120.
  GMP => IMP. IMP + Ammonia + NADP+ <=> GMP + NADPH + H+ (R01134, EC 1.7.1.7). Catalysed by GMP reductase: Daci_5332.
  dGTP => dGMP. dGTP + H2O <=> dGMP + Diphosphate (R01855, EC 3.6.1.-). Catalysed by XTP/dITP diphosphohydrolase: Daci_2032.
  dGMP <=> Deoxyguanosine. dGMP + H2O <=> Deoxyguanosine + Orthophosphate (R01968, EC 3.1.3.5). Catalysed by 5'-nucleotidase: Daci_5704; 5'/3'-nucleotidase: Daci_5029; 5'-nucleotidase / UDP-sugar diphosphatase: Daci_5725.
  dGMP <=> dGDP. ATP + dGMP <=> ADP + dGDP (R02090, EC 2.7.4.8). Catalysed by guanylate kinase: Daci_2028.
  N6-Succino-2-amino-2'-deoxyadenylate => dZMP. N6-Succino-2-amino-2'-deoxyadenylate <=> dZMP + Fumarate (R12851, EC 4.3.2.2). Catalysed by adenylosuccinate lyase: Daci_0852.
  dZMP => dZDP. dZMP + ATP <=> dZDP + ADP (R12852, EC 2.7.4.8). Catalysed by guanylate kinase: Daci_2028.
  dZDP => dZTP. dZDP + ATP <=> dZTP + ADP (R12853, EC 2.7.4.6). Catalysed by nucleoside-diphosphate kinase: Daci_5023.
  dGTP => Deoxyguanosine. dGTP + H2O <=> Deoxyguanosine + Triphosphate (R01856, EC 3.1.5.1). Catalysed by dGTPase: Daci_5573.
  GTP => Guanosine 3'-diphosphate 5'-triphosphate. ATP + GTP <=> AMP + Guanosine 3'-diphosphate 5'-triphosphate (R00429, EC 2.7.6.5). Catalysed by GTP pyrophosphokinase: Daci_2856; GTP diphosphokinase / guanosine-3',5'-bis(diphosphate) 3'-diphosphatase: Daci_2026.
  Guanosine 3'-diphosphate 5'-triphosphate <=> Guanosine 3',5'-bis(diphosphate). Guanosine 3'-diphosphate 5'-triphosphate + H2O <=> Guanosine 3',5'-bis(diphosphate) + Orthophosphate (R03409, EC 3.6.1.11, 3.6.1.40). Catalysed by exopolyphosphatase / guanosine-5'-triphosphate,3'-diphosphate pyrophosphatase: Daci_4919, Daci_4921.
  Guanosine 3',5'-bis(diphosphate) <=> GDP. Guanosine 3',5'-bis(diphosphate) + H2O <=> GDP + Diphosphate (R00336, EC 3.1.7.2). Catalysed by GTP diphosphokinase / guanosine-3',5'-bis(diphosphate) 3'-diphosphatase: Daci_2026.
  GTP => 3',5'-Cyclic GMP. GTP <=> 3',5'-Cyclic GMP + Diphosphate (R00434, EC 4.6.1.1). Catalysed by adenylate cyclase: Daci_5738.
  IDP <=> ITP. ATP + IDP <=> ADP + ITP (R00722, EC 2.7.4.6). Catalysed by nucleoside-diphosphate kinase: Daci_5023.
  ITP => IMP. ITP + H2O <=> IMP + Diphosphate (R00720, EC 3.6.1.66). Catalysed by XTP/dITP diphosphohydrolase: Daci_2032.
  XTP => Xanthosine 5'-phosphate. XTP + H2O <=> Xanthosine 5'-phosphate + Diphosphate (R02720, EC 3.6.1.66). Catalysed by XTP/dITP diphosphohydrolase: Daci_2032.
  dIDP <=> dITP. ATP + dIDP <=> ADP + dITP (R03530, EC 2.7.4.6). Catalysed by nucleoside-diphosphate kinase: Daci_5023.
  dITP => 2'-Deoxyinosine 5'-phosphate. dITP + H2O <=> 2'-Deoxyinosine 5'-phosphate + Diphosphate (R03531, EC 3.6.1.66). Catalysed by XTP/dITP diphosphohydrolase: Daci_2032.
  2',3'-Cyclic AMP => 3'-AMP. 2',3'-Cyclic AMP + H2O <=> 3'-AMP (R03537, EC 3.1.4.16). Catalysed by 2',3'-cyclic-nucleotide 2'-phosphodiesterase / 3'-nucleotidase: Daci_1899.
  3'-AMP => Adenosine. 3'-AMP + H2O <=> Adenosine + Orthophosphate (R01562, EC 3.1.3.6). Catalysed by 2',3'-cyclic-nucleotide 2'-phosphodiesterase / 3'-nucleotidase: Daci_1899; 5'/3'-nucleotidase: Daci_5029.
  2',3'-Cyclic GMP => Guanosine 3'-phosphate. 2',3'-Cyclic GMP + H2O <=> Guanosine 3'-phosphate (R05135, EC 3.1.4.16). Catalysed by 2',3'-cyclic-nucleotide 2'-phosphodiesterase / 3'-nucleotidase: Daci_1899.
  Guanosine 3'-phosphate => Guanosine. Guanosine 3'-phosphate + H2O <=> Guanosine + Orthophosphate (R02148, EC 3.1.3.6). Catalysed by 2',3'-cyclic-nucleotide 2'-phosphodiesterase / 3'-nucleotidase: Daci_1899; 5'/3'-nucleotidase: Daci_5029.
  Sulfate => Adenylyl sulfate. ATP + Sulfate <=> Diphosphate + Adenylyl sulfate (R00529, EC 2.7.7.4). Catalysed by sulfate adenylyltransferase subunit 1: Daci_4656; sulfate adenylyltransferase subunit 2: Daci_4655.
  Adenylyl sulfate => 3'-Phosphoadenylyl sulfate. ATP + Adenylyl sulfate <=> ADP + 3'-Phosphoadenylyl sulfate (R00509, EC 2.7.1.25). Catalysed by adenylylsulfate kinase: Daci_3191.

Compounds on the reference map, across all species:
ATP; ADP; CO2; Ammonia; AMP; GDP; Glycine; DNA; GTP; RNA; Glyoxylate; 3'-Phosphoadenylyl sulfate; Adenosine 3',5'-bisphosphate; Sulfate; L-Glutamine; ITP; Urea; IDP; D-Ribose 5-phosphate; 5-Phospho-alpha-D-ribose 1-diphosphate; IMP; dATP; GMP; Adenine; Carbamoyl phosphate; dADP; Oxalate; Adenosine; Adenylyl sulfate; Guanine; Hypoxanthine; dGTP; HCO3-; Inosine; ADP-ribose; Deoxyguanosine; dAMP; dGDP; dGMP; Urate; Xanthine; Guanosine; Allantoate; Deoxyadenosine; 3',5'-Cyclic AMP; (S)-Ureidoglycolate; alpha-D-Ribose 1-phosphate; Xanthosine 5'-phosphate; XTP; Oxalureate; 3',5'-Cyclic GMP; Guanosine 3',5'-bis(diphosphate); P1,P4-Bis(5'-adenosyl)tetraphosphate; P1,P4-Bis(5'-guanosyl) tetraphosphate; dIDP; dITP; 3'-AMP; Oxamate; Xanthosine; (S)-Ureidoglycine; (R)(-)-Allantoin; (S)-Allantoin; 2',3'-Cyclic AMP; N-Formiminoglycine; 5-Phosphoribosylamine; Aminoimidazole ribotide; Adenosine tetraphosphate; Inosine 5'-tetraphosphate; N6-(1,2-Dicarboxyethyl)-AMP; 5'-Phosphoribosylglycinamide; 5-Amino-4-imidazolecarboxyamide; 5'-Phosphoribosyl-N-formylglycinamide; P1,P4-Bis(5'-xanthosyl) tetraphosphate; Guanosine 3'-diphosphate 5'-triphosphate; 2-(Formamido)-N1-(5'-phosphoribosyl)acetamidine; 1-(5'-Phosphoribosyl)-5-amino-4-imidazolecarboxamide; 1-(5'-Phosphoribosyl)-5-formamido-4-imidazolecarboxamide; 1-(5-Phospho-D-ribosyl)-5-amino-4-imidazolecarboxylate; 1-(5'-Phosphoribosyl)-5-amino-4-(N-succinocarboxamide)-imidazole; 5-Aminoimidazole; Deoxyinosine; Urate-3-ribonucleoside; 5-Ureido-4-imidazole carboxylate; 5-Amino-4-imidazole carboxylate; Acetyl adenylate; Guanosine 3'-phosphate; 2',3'-Cyclic GMP; Imidazolone; 2'-Deoxyinosine 5'-phosphate; P1,P3-Bis(5'-adenosyl) triphosphate; 5'-Benzoylphosphoadenosine; 5'-Butyrylphosphoinosine; 5-Hydroxyisourate; 5-Hydroxy-2-oxo-4-ureido-2,5-dihydro-1H-imidazole-5-carboxylate; 5-Carboxyamino-1-(5-phospho-D-ribosyl)imidazole; N6-Succino-2-amino-2'-deoxyadenylate; dZMP; dZDP; dZTP; 8-Hydroxyadenine; 2,8-Dihydroxyadenine

The pathway described above: Purine metabolism - Delftia acidovorans
KEGG pathway dac00230
Class: Metabolism > Nucleotide metabolism

Modules complete in this genome:
  De novo purine biosynthesis, PRPP + glutamine => IMP (M00048)
  Adenine ribonucleotide biosynthesis, IMP => ADP,ATP (M00049)
  Guanine ribonucleotide biosynthesis, IMP => GDP,GTP (M00050)
  Deoxyribonucleotide biosynthesis, ADP/GDP/CDP/UDP => dATP/dGTP/dCTP/dUTP (M00053)
  PRPP biosynthesis, ribose-5P => PRPP (M00005)
  Guanine ribonucleotide degradation, GMP => Urate (M00959)
  Adenine ribonucleotide degradation, AMP => Urate (M00958)

Related pathways:
  Pentose phosphate pathway; Arginine biosynthesis; Alanine, aspartate and glutamate metabolism; Glycine, serine and threonine metabolism; Histidine metabolism; Glyoxylate and dicarboxylate metabolism; Thiamine metabolism; Riboflavin metabolism; Folate biosynthesis
